KCNIP1: predicted functional interactions
Reactome functional interaction network. Organism: Homo sapiens.

KCNIP1 has a predicted functional interaction (classifier score) with DPP6 (0.91), KCNIP4 (0.94).